Fructose and mannose metabolism - Actinosynnema mirum
KEGG pathway ami00051
Organism: Actinosynnema mirum (Prokaryotes > Bacteria > Actinomycetota > Actinosynnema)
The steps and any description are KEGG's general ones. This genome's genes are matched to them by orthology.
Class: Metabolism > Carbohydrate metabolism

[GDP-Man biosynthesis, Fru-6P => GDP-Man (module M01000, complete in this genome)]
Step 1: D-Fructose 6-phosphate <=> D-Mannose 6-phosphate. D-Mannose 6-phosphate <=> D-Fructose 6-phosphate (R00772, EC 5.3.1.8). Catalysed by mannose-6-phosphate isomerase: Amir_6091, Amir_6324.
Step 2: D-Mannose 6-phosphate <=> D-Mannose 1-phosphate (R01818, EC 5.4.2.8). Catalysed by phosphomannomutase: Amir_6327, Amir_6422.
Step 3: D-Mannose 1-phosphate => GDP-mannose. GTP + D-Mannose 1-phosphate <=> Diphosphate + GDP-mannose (R00885, EC 2.7.7.13). Catalysed by mannose-1-phosphate guanylyltransferase: Amir_6337.

[Further reactions]
* D-Fructose => D-Fructose 6-phosphate. ATP + D-Fructose <=> ADP + D-Fructose 6-phosphate (R00760, EC 2.7.1.4). Catalysed by fructokinase: Amir_0527.
* D-Fructose 6-phosphate => D-Fructose 1,6-bisphosphate. ATP + D-Fructose 6-phosphate <=> ADP + D-Fructose 1,6-bisphosphate (R00756, EC 2.7.1.11). Catalysed by ATP-dependent phosphofructokinase / diphosphate-dependent phosphofructokinase: Amir_1394.
* D-Fructose 1,6-bisphosphate => D-Fructose 6-phosphate. D-Fructose 1,6-bisphosphate + H2O <=> D-Fructose 6-phosphate + Orthophosphate (R00762, EC 3.1.3.11). Catalysed by fructose-1,6-bisphosphatase II: Amir_0724.
* D-Fructose 6-phosphate <=> D-Fructose 1,6-bisphosphate. Diphosphate + D-Fructose 6-phosphate <=> Orthophosphate + D-Fructose 1,6-bisphosphate (R00764, EC 2.7.1.90). Catalysed by ATP-dependent phosphofructokinase / diphosphate-dependent phosphofructokinase: Amir_1394.
* D-Fructose 1,6-bisphosphate <=> D-Glyceraldehyde 3-phosphate. D-Fructose 1,6-bisphosphate <=> Glycerone phosphate + D-Glyceraldehyde 3-phosphate (R01068, EC 4.1.2.13). Catalysed by fructose-bisphosphate aldolase, class II: Amir_6917.
* D-Glyceraldehyde 3-phosphate <=> Glycerone phosphate (R01015, EC 5.3.1.1). Catalysed by triosephosphate isomerase (TIM): Amir_2649, Amir_5197.
* D-Fructose 1-phosphate <=> Glycerone phosphate + D-Glyceraldehyde (R02568, EC 4.1.2.13). Catalysed by fructose-bisphosphate aldolase, class II: Amir_6917.
* D-Fructose 1-phosphate => D-Fructose 1,6-bisphosphate. ATP + D-Fructose 1-phosphate <=> ADP + D-Fructose 1,6-bisphosphate (R13203, EC 2.7.1.56). Catalysed by 1-phosphofructokinase: Amir_1060.
* D-Fructose => D-Fructose 1-phosphate. Protein N(pi)-phospho-L-histidine + D-Fructose <=> Protein histidine + D-Fructose 1-phosphate (R03232, EC 2.7.1.202). Catalysed by fructose PTS system EIIA component: Amir_1061; fructose PTS system EIIBC or EIIC component: Amir_1062.
* 1,4-beta-D-Mannan => D-Mannose. 1,4-beta-D-Mannan + (n-1) H2O <=> n D-Mannose (R01332, EC 3.2.1.78). Catalysed by mannan endo-1,4-beta-mannosidase: Amir_1830, Amir_4152.
* L-Rhamnose <=> L-Rhamnulose (R02437, EC 5.3.1.14). Catalysed by L-rhamnose isomerase / sugar isomerase: Amir_3045.
* L-Rhamnulose => L-Rhamnulose 1-phosphate. ATP + L-Rhamnulose <=> ADP + L-Rhamnulose 1-phosphate (R03014, EC 2.7.1.5). Catalysed by rhamnulokinase: Amir_3047.
* alpha-D-Glucose <=> D-Fructose (R00878, EC 5.3.1.5). Catalysed by xylose isomerase: Amir_1795.
* D-Sorbitol => alpha-D-Glucose. D-Sorbitol + Oxygen <=> alpha-D-Glucose + Hydrogen peroxide (R11620, EC 1.1.3.41). Catalysed by alditol oxidase: Amir_2301.
* D-Allose 6-phosphate <=> D-Allulose 6-phosphate (R09030, EC 5.3.1.6). Catalysed by ribose 5-phosphate isomerase B: Amir_1145, Amir_2648.
* L-Fucose => L-Fucono-1,5-lactone. L-Fucose + NAD+ <=> L-Fucono-1,5-lactone + NADH + H+ (R08926, EC 1.1.1.122). Catalysed by D-threo-aldose 1-dehydrogenase: Amir_0396.
* L-Fucono-1,5-lactone => L-Fuconate. L-Fucono-1,5-lactone + H2O <=> L-Fuconate (R10689, EC 3.1.1.120). Catalysed by L-fucono-1,5-lactonase: Amir_0397.
* L-Fuconate => 2-Dehydro-3-deoxy-L-fuconate. L-Fuconate <=> 2-Dehydro-3-deoxy-L-fuconate + H2O (R03688, EC 4.2.1.68). Catalysed by L-fuconate dehydratase: Amir_0394.
* alpha-L-Fucopyranose <=> beta-L-Fucopyranose (R10764, EC 5.1.3.29). Catalysed by L-fucose mutarotase: Amir_2387.
* D-Mannitol 1-phosphate <=> Mannitol. D-Mannitol 1-phosphate + H2O <=> Mannitol + Orthophosphate (R02167, EC 3.1.3.22). Catalysed by mannitol-1-/sugar-/sorbitol-6-phosphatase: Amir_3098.

[Modules complete in this genome]
* GDP-Man biosynthesis, Fru-6P => GDP-Man (M01000)
